# Protein homeostasis > protein quality control > Hsp90 chaperone system > chaperone (Hsp90)

Organism: Citrus clementina
Source: MapMan bin assignment (PLAZA 5.0)

Genes assigned to this bin (6):
LOC18033006, LOC18040385, LOC18045031, LOC18048142, LOC18052027, LOC18055466

Identifier: 19.1.6.1
Parent bin: Protein homeostasis > protein quality control > Hsp90 chaperone system
